L-proline degradation into L-glutamate in Salinicoccus kekensis

Class: Amino-acid degradation. Proteins placed by automatic annotation (unreviewed entries).

Sub-pathway: L-glutamate from L-proline
Step 1 of 2: proline dehydrogenase (EC 1.5.5.2). Genes: SAMN05878391_0833 (A0A285UC63)
  L-proline + a quinone = (S)-1-pyrroline-5-carboxylate + a quinol + H(+) [RHEA:23784]
Step 2 of 2: L-glutamate gamma-semialdehyde dehydrogenase (EC 1.2.1.88). Genes: rocA (SAMN05878391_2129, A0A285UPN3)
  L-glutamate 5-semialdehyde + NAD(+) + H2O = L-glutamate + NADH + 2 H(+) [RHEA:30235]
